Alpha-ribazole biosynthesis in Amycolatopsis methanolica 239

Class: Nucleoside biosynthesis. Proteins placed by automatic annotation (unreviewed entries).

Sub-pathway: alpha-ribazole from 5,6-dimethylbenzimidazole
Step 1 of 2: nicotinate-nucleotide--dimethylbenzimidazole phosphoribosyltransferase (EC 2.4.2.21). Genes: cobU (AMETH_5137, A0A076MWK8), cobT (AMETH_5450, A0A076N6C8)
  5,6-dimethylbenzimidazole + nicotinate beta-D-ribonucleotide = alpha-ribazole 5'-phosphate + nicotinate + H(+) [RHEA:11196]
